UDP-alpha-D-xylose biosynthesis in Microbacterium thalassium

Class: Nucleotide-sugar biosynthesis. Proteins placed by automatic annotation (unreviewed entries).

Other members. Genes: HD594_001390 (A0A7X0FP23)
